Path2Models BMID000000141103: Lysine biosynthesis
Organism: Tribolium castaneum
7 reactions and 5 genes.
The model assigns no subsystems; reactions are grouped by the KEGG pathway of their KEGG reaction, so a group may be only a fragment of its pathway. Arrows are two-way because the pipeline did not curate directions.

reaction | equation | compartment | EC | gene rule | PMID
MNXR59445_i: L-2-aminoadipate-6-semialdehyde:NAD(P)+ 6-oxidoreductase | H(+) + L-2-aminoadipate + ATP <-> diphosphate(3-) + L-Aminoadipate_adenylate | intracellular | 1.2.1.31 | Aldh7A1 | -
MNXR59725_i: L-2-Aminoadipate-6-semialdehyde:NAD(P)+ 6-oxidoreductase | L-Aminoadipate_adenylate + Holo-Lys2 <-> H(+) + AMP + alpha-Aminoadipoyl-S-acyl enzyme | intracellular | 1.2.1.31 | Aldh7A1 | -
MNXR48677_i: L-2-Aminoadipate-6-semialdehyde:NAD(P)+ 6-oxidoreductase | H(+) + alpha-Aminoadipoyl-S-acyl enzyme + NADPH <-> allysine zwitterion + NADP(+) + Holo-Lys2 | intracellular | 1.2.1.31 | Aldh7A1 | -
MNXR32358_i: N6-(L-1,3-Dicarboxypropyl)-L-lysine:NADP+ oxidoreductase | H2O + L-saccharopine + NADP(+) <-> H(+) + allysine zwitterion + NADPH + L-glutamate | intracellular | 1.5.1.10, 1.5.1.9 | LKRSDH | -
MNXR30562_i: L-2-aminoadipate:2-oxoglutarate aminotransferase | 2-oxoglutarate + L-2-aminoadipate <-> 2-oxoadipate(2-) + L-glutamate | intracellular | 2.6.1.39 | LOC662228 | -
MNXR3441_i: 2-Hydroxybutane-1,2,4-tricarboxylate hydro-lyase | H2O + but-1-ene-1,2,4-tricarboxylate <-> (2R)-homocitrate | intracellular | 4.2.1.114, 4.2.1.36, 4.2.1.79 | LOC660804 or mAcon1 | -
MNXR4761_i: N6-(L-1,3-Dicarboxypropyl)-L-lysine:NAD+ oxidoreductase (L-lysine-forming) | H2O + L-saccharopine + NAD(+) <-> H(+) + NADH(2-) + 2-oxoglutarate + L-lysinium(1+) | intracellular | 1.5.1.7 | LKRSDH | -

Genes: Aldh7A1, LOC662228, LOC660804, mAcon1, LKRSDH